Cholesterol metabolism in Parabacteroides distasonis ERR1022415
Subsystem of AGORA2 Parabacteroides distasonis ERR1022415, a genome-scale metabolic model of Parabacteroides distasonis ERR1022415, version 2.01. It holds 4 reactions and 4 genes.
Reactions are grouped by the subsystem they have in other AGORA2 strains.

1. Dimethylallyltranstransferase (DMATT), EC 2.5.1.1
   Dimethylallyl diphosphate + Isopentenyl diphosphate => Geranyl diphosphate + Diphosphate  (cytoplasm)
   Genes: unknown gene and (ERR1022415.contigs.RAST.CDS.3189 or ERR1022415.contigs.RAST.CDS.4567) and unknown genes

2. Geranyltranstransferase (GRTT), EC 2.5.1.10
   Geranyl diphosphate + Isopentenyl diphosphate => Farnesyl diphosphate + Diphosphate  (cytoplasm)
   Genes: unknown gene and (ERR1022415.contigs.RAST.CDS.4567 or ERR1022415.contigs.RAST.CDS.3189) and unknown genes

3. Farnesyltranstransferase (FRTT), EC 2.5.1.29
   Farnesyl diphosphate + Isopentenyl diphosphate => 2-trans,6-trans,10-trans-geranylgeranyl diphosphate(3-) + Diphosphate  (cytoplasm)
   Genes: ERR1022415.contigs.RAST.CDS.3189 or ERR1022415.contigs.RAST.CDS.4567

4. Farnesyltranstransferase (Trans, Trans, Cis-Geranylgeranyl Diphosphate-Generating) (FT), EC 2.5.1.-
   Farnesyl diphosphate + Isopentenyl diphosphate => Diphosphate + trans,trans,cis-Geranylgeranyl diphosphate  (cytoplasm)
   Genes: ERR1022415.contigs.RAST.CDS.1814 or ERR1022415.contigs.RAST.CDS.3147

Genes: ERR1022415.contigs.RAST.CDS.3189, ERR1022415.contigs.RAST.CDS.4567, ERR1022415.contigs.RAST.CDS.1814, ERR1022415.contigs.RAST.CDS.3147